phaeogem Pelvetia canaliculata: sucrose degradation V (sucrose alpha-glucosidase)
Organism: Pelvetia canaliculata
3 reactions and 21 genes.

1. D-Fructose 1-phosphate D-glyceraldehyde-3-phosphate-lyase (RXN-8631)
   β-D-fructofuranose 1-phosphate <-> D-glyceraldehyde + glycerone phosphate  (cytosol)
   Genes: (P_canaliculata_contig815_21917_1 and P_canaliculata_contig12197_2893_1) or (P_canaliculata_contig15617_6999_1) or (P_canaliculata_contig125164_3284_1 and P_canaliculata_contig7855_21540_1) or (P_canaliculata_contig708_20587_1) or (P_canaliculata_contig16885_8381_1) or (P_canaliculata_contig7855_21540_1) or (P_canaliculata_contig16258_7690_1) or (P_canaliculata_contig517_17991_1) or (P_canaliculata_contig12197_2893_1) or (P_canaliculata_contig40363_15865_1) or (P_canaliculata_contig671_20138_1) or (P_canaliculata_contig7956_21638_1) or (P_canaliculata_contig125164_3284_1)

2. D-Glyceraldehyde-3-phosphate ketol-isomerase (TRIOSEPISOMERIZATION-RXN)
   D-glyceraldehyde 3-phosphate <-> glycerone phosphate  (cytosol)
   Genes: (P_canaliculata_contig7422_21010_1) or (P_canaliculata_contig36552_15078_1 and P_canaliculata_contig32_14002_1 and P_canaliculata_contig58367_18956_1) or (P_canaliculata_contig9239_23225_1) or (P_canaliculata_contig136643_4707_1) or (P_canaliculata_contig12905_3768_1)

3. ATP:D-glyceraldehyde 3-phosphotransferase (TRIOKINASE-RXN)
   D-glyceraldehyde + ATP -> H+ + D-glyceraldehyde 3-phosphate + ADP  (cytosol)
   Genes: (P_canaliculata_contig891_22776_1) or (P_canaliculata_contig11490_1903_1)